A KEGG organism pathway
Organism: Citrobacter pasteurii (Prokaryotes > Bacteria > Enterobacteria > Citrobacter)
Derived from the reference map by orthology, which does not show that the pathway is active here.

[Reaction sequence 1]
(1) Nitrate => Nitrite. Nitrite + Acceptor + H2O <=> Nitrate + Reduced acceptor (R00798, EC 1.7.99.-). Catalysed by nitrate reductase / nitrite oxidoreductase, alpha subunit: CUC49_08010, CUC49_09105; nitrate reductase / nitrite oxidoreductase, beta subunit: narH (CUC49_08015), narH (CUC49_09100); nitrate reductase gamma subunit: narI (CUC49_08025), narI (CUC49_09090); nitrate reductase (cytochrome): CUC49_11595; nitrate reductase (cytochrome), electron transfer subunit: napB (CUC49_11580). Alternatively: Nitrate + Hydroquinone <=> Nitrite + Quinone + H2O (R09497, EC 1.7.5.1). Catalysed by nitrate reductase / nitrite oxidoreductase, alpha subunit: CUC49_08010, CUC49_09105; nitrate reductase / nitrite oxidoreductase, beta subunit: narH; nitrate reductase gamma subunit: narI. Alternatively: 2 Ferrocytochrome + Nitrate <=> 2 Ferricytochrome + Nitrite + H2O (R03071, EC 1.9.6.1). Catalysed by nitrate reductase (cytochrome): CUC49_11595.
(2) Nitrite => Ammonia. Ammonia + 3 NAD+ + 2 H2O <=> Nitrite + 3 NADH + 3 H+ (R00787, EC 1.7.1.15). Catalysed by nitrite reductase (NADH) large subunit: CUC49_17435; nitrite reductase (NADH) small subunit: nirD (CUC49_17440). Alternatively: Ammonia + 2 H2O + 6 Ferricytochrome c <=> Nitrite + 6 Ferrocytochrome c + 6 H+ (R05712, EC 1.7.2.2). Catalysed by nitrite reductase (cytochrome c-552): nrfA (CUC49_21090).

[Further reactions]
Carbamoyl phosphate => Carbamate. ATP + Carbamate <=> ADP + Carbamoyl phosphate (R01395, EC 2.7.2.2). Catalysed by carbamate kinase: CUC49_14730, arcC (CUC49_22170).
Ammonia => L-Glutamine. ATP + L-Glutamate + Ammonia <=> ADP + Orthophosphate + L-Glutamine (R00253, EC 6.3.1.2). Catalysed by glutamine synthetase: glnA (CUC49_19930).
L-Glutamate <=> Ammonia. L-Glutamate + NAD+ + H2O <=> 2-Oxoglutarate + Ammonia + NADH + H+ (R00243, EC 1.4.1.3). Catalysed by glutamate dehydrogenase (NAD(P)+): CUC49_09290.
L-Glutamate <=> Ammonia. L-Glutamate + NADP+ + H2O <=> 2-Oxoglutarate + Ammonia + NADPH + H+ (R00248, EC 1.4.1.13, 1.4.1.3, 1.4.1.4). Catalysed by glutamate dehydrogenase (NAD(P)+): CUC49_09290; glutamate dehydrogenase (NADP+): CUC49_06250; glutamate synthase (NADPH) large chain: CUC49_16715; glutamate synthase (NADPH) small chain: CUC49_16720.
L-Glutamine => L-Glutamate. 2 L-Glutamate + NADP+ <=> L-Glutamine + 2-Oxoglutarate + NADPH + H+ (R00114, EC 1.4.1.13). Catalysed by glutamate synthase (NADPH) large chain: CUC49_16715; glutamate synthase (NADPH) small chain: CUC49_16720.
CO2 => HCO3-. HCO3- + H+ <=> CO2 + H2O (R10092, EC 4.2.1.1). Catalysed by carbonic anhydrase: CUC49_00635, CUC49_13615.
Hydroxylamine => Ammonia. Ammonia + NAD+ + H2O <=> Hydroxylamine + NADH + H+ (R00143, EC 1.7.99.1). Catalysed by hydroxylamine reductase: CUC49_04975.

[Other genes on the map]
CUC49_08005: nitrate/nitrite transporter [K02575]
CUC49_09115: NarK family nitrate/nitrite MFS transporter [K02575]

This pathway is Nitrogen metabolism - Citrobacter pasteurii.
KEGG pathway cpar00910
Class: Metabolism > Energy metabolism

[Modules complete in this genome]
Dissimilatory nitrate reduction, nitrate => ammonia (M00530)
